Fatty acid degradation - Pseudoalteromonas viridis
KEGG pathway pvb00071
Organism: Pseudoalteromonas viridis (Prokaryotes > Bacteria > other Gammaproteobacteria > Pseudoalteromonas)
The steps and any description are KEGG's general ones. This genome's genes are matched to them by orthology.
Class: Metabolism > Lipid metabolism

beta-Oxidation (module M00087, complete in this genome)
1. Palmitoyl-CoA => trans-Hexadec-2-enoyl-CoA. Palmitoyl-CoA + FAD <=> trans-Hexadec-2-enoyl-CoA + FADH2 (R01279, EC 1.3.99.-). Catalysed by acyl-CoA dehydrogenase: fadE (J5X90_00230), J5X90_13410, J5X90_20370.
2. trans-Hexadec-2-enoyl-CoA <=> (S)-3-Hydroxyhexadecanoyl-CoA. (S)-3-Hydroxyhexadecanoyl-CoA <=> trans-Hexadec-2-enoyl-CoA + H2O (R04738, EC 4.2.1.17). Catalysed by 3-hydroxyacyl-CoA dehydrogenase / enoyl-CoA hydratase / 3-hydroxybutyryl-CoA epimerase: fadJ (J5X90_16940); 3-hydroxyacyl-CoA dehydrogenase / enoyl-CoA hydratase / 3-hydroxybutyryl-CoA epimerase / enoyl-CoA isomerase: fadB (J5X90_05555).
3. (S)-3-Hydroxyhexadecanoyl-CoA <=> 3-Oxopalmitoyl-CoA. (S)-3-Hydroxyhexadecanoyl-CoA + NAD+ <=> 3-Oxopalmitoyl-CoA + NADH + H+ (R04737, EC 1.1.1.35). Catalysed by 3-hydroxyacyl-CoA dehydrogenase / enoyl-CoA hydratase / 3-hydroxybutyryl-CoA epimerase: fadJ; 3-hydroxyacyl-CoA dehydrogenase / enoyl-CoA hydratase / 3-hydroxybutyryl-CoA epimerase / enoyl-CoA isomerase: fadB.
4. 3-Oxopalmitoyl-CoA <=> Tetradecanoyl-CoA + Acetyl-CoA. Tetradecanoyl-CoA + Acetyl-CoA <=> CoA + 3-Oxopalmitoyl-CoA (R03991, EC 2.3.1.16). Catalysed by acetyl-CoA acyltransferase: fadA (J5X90_05550), fadI (J5X90_16945).
5. Tetradecanoyl-CoA => trans-Tetradec-2-enoyl-CoA. Tetradecanoyl-CoA + FAD <=> trans-Tetradec-2-enoyl-CoA + FADH2 (R03990, EC 1.3.99.-). Catalysed by acyl-CoA dehydrogenase: fadE, J5X90_13410, J5X90_20370.
6. trans-Tetradec-2-enoyl-CoA <=> (S)-3-Hydroxytetradecanoyl-CoA. (S)-3-Hydroxytetradecanoyl-CoA <=> trans-Tetradec-2-enoyl-CoA + H2O (R04740, EC 4.2.1.17). Catalysed by 3-hydroxyacyl-CoA dehydrogenase / enoyl-CoA hydratase / 3-hydroxybutyryl-CoA epimerase: fadJ; 3-hydroxyacyl-CoA dehydrogenase / enoyl-CoA hydratase / 3-hydroxybutyryl-CoA epimerase / enoyl-CoA isomerase: fadB.
7. (S)-3-Hydroxytetradecanoyl-CoA <=> 3-Oxotetradecanoyl-CoA. (S)-3-Hydroxytetradecanoyl-CoA + NAD+ <=> 3-Oxotetradecanoyl-CoA + NADH (R04739, EC 1.1.1.35). Catalysed by 3-hydroxyacyl-CoA dehydrogenase / enoyl-CoA hydratase / 3-hydroxybutyryl-CoA epimerase: fadJ; 3-hydroxyacyl-CoA dehydrogenase / enoyl-CoA hydratase / 3-hydroxybutyryl-CoA epimerase / enoyl-CoA isomerase: fadB.
8. 3-Oxotetradecanoyl-CoA <=> Lauroyl-CoA + Acetyl-CoA. Lauroyl-CoA + Acetyl-CoA <=> CoA + 3-Oxotetradecanoyl-CoA (R03858, EC 2.3.1.16). Catalysed by acetyl-CoA acyltransferase: fadA, fadI.
9. Lauroyl-CoA => 2-trans-Dodecenoyl-CoA. Lauroyl-CoA + FAD <=> 2-trans-Dodecenoyl-CoA + FADH2 (R03857, EC 1.3.99.-). Catalysed by acyl-CoA dehydrogenase: fadE, J5X90_13410, J5X90_20370.
10. 2-trans-Dodecenoyl-CoA <=> (S)-3-Hydroxydodecanoyl-CoA. (S)-3-Hydroxydodecanoyl-CoA <=> 2-trans-Dodecenoyl-CoA + H2O (R04170, EC 4.2.1.17). Catalysed by 3-hydroxyacyl-CoA dehydrogenase / enoyl-CoA hydratase / 3-hydroxybutyryl-CoA epimerase: fadJ; 3-hydroxyacyl-CoA dehydrogenase / enoyl-CoA hydratase / 3-hydroxybutyryl-CoA epimerase / enoyl-CoA isomerase: fadB.
11. (S)-3-Hydroxydodecanoyl-CoA <=> 3-Oxododecanoyl-CoA. (S)-3-Hydroxydodecanoyl-CoA + NAD+ <=> 3-Oxododecanoyl-CoA + NADH + H+ (R04741, EC 1.1.1.35). Catalysed by 3-hydroxyacyl-CoA dehydrogenase / enoyl-CoA hydratase / 3-hydroxybutyryl-CoA epimerase: fadJ; 3-hydroxyacyl-CoA dehydrogenase / enoyl-CoA hydratase / 3-hydroxybutyryl-CoA epimerase / enoyl-CoA isomerase: fadB.
12. 3-Oxododecanoyl-CoA <=> Decanoyl-CoA + Acetyl-CoA. Decanoyl-CoA + Acetyl-CoA <=> CoA + 3-Oxododecanoyl-CoA (R04742, EC 2.3.1.16). Catalysed by acetyl-CoA acyltransferase: fadA, fadI.
13. Decanoyl-CoA => trans-Dec-2-enoyl-CoA. Decanoyl-CoA + FAD <=> trans-Dec-2-enoyl-CoA + FADH2 (R04754, EC 1.3.99.-). Catalysed by acyl-CoA dehydrogenase: fadE, J5X90_13410, J5X90_20370.
14. trans-Dec-2-enoyl-CoA <=> (S)-Hydroxydecanoyl-CoA. (S)-Hydroxydecanoyl-CoA <=> trans-Dec-2-enoyl-CoA + H2O (R04744, EC 4.2.1.17). Catalysed by 3-hydroxyacyl-CoA dehydrogenase / enoyl-CoA hydratase / 3-hydroxybutyryl-CoA epimerase: fadJ; 3-hydroxyacyl-CoA dehydrogenase / enoyl-CoA hydratase / 3-hydroxybutyryl-CoA epimerase / enoyl-CoA isomerase: fadB.
15. (S)-Hydroxydecanoyl-CoA <=> 3-Oxodecanoyl-CoA. Reaction R04743. No gene is listed for this step.
16. 3-Oxodecanoyl-CoA <=> Octanoyl-CoA + Acetyl-CoA. Octanoyl-CoA + Acetyl-CoA <=> CoA + 3-Oxodecanoyl-CoA (R03778, EC 2.3.1.16). Catalysed by acetyl-CoA acyltransferase: fadA, fadI.
17. Octanoyl-CoA => trans-Oct-2-enoyl-CoA. Octanoyl-CoA + FAD <=> trans-Oct-2-enoyl-CoA + FADH2 (R03777, EC 1.3.99.-). Catalysed by acyl-CoA dehydrogenase: fadE, J5X90_13410, J5X90_20370.
18. trans-Oct-2-enoyl-CoA <=> (S)-3-Hydroxyoctanoyl-CoA. (S)-3-Hydroxyoctanoyl-CoA <=> trans-Oct-2-enoyl-CoA + H2O (R04746, EC 4.2.1.17). Catalysed by 3-hydroxyacyl-CoA dehydrogenase / enoyl-CoA hydratase / 3-hydroxybutyryl-CoA epimerase: fadJ; 3-hydroxyacyl-CoA dehydrogenase / enoyl-CoA hydratase / 3-hydroxybutyryl-CoA epimerase / enoyl-CoA isomerase: fadB.
19. (S)-3-Hydroxyoctanoyl-CoA <=> 3-Oxooctanoyl-CoA. (S)-3-Hydroxyoctanoyl-CoA + NAD+ <=> 3-Oxooctanoyl-CoA + NADH + H+ (R04745, EC 1.1.1.35). Catalysed by 3-hydroxyacyl-CoA dehydrogenase / enoyl-CoA hydratase / 3-hydroxybutyryl-CoA epimerase: fadJ; 3-hydroxyacyl-CoA dehydrogenase / enoyl-CoA hydratase / 3-hydroxybutyryl-CoA epimerase / enoyl-CoA isomerase: fadB.
20. 3-Oxooctanoyl-CoA <=> Hexanoyl-CoA + Acetyl-CoA. Hexanoyl-CoA + Acetyl-CoA <=> CoA + 3-Oxooctanoyl-CoA (R04747, EC 2.3.1.16). Catalysed by acetyl-CoA acyltransferase: fadA, fadI.
21. Hexanoyl-CoA => trans-Hex-2-enoyl-CoA. Hexanoyl-CoA + FAD <=> trans-Hex-2-enoyl-CoA + FADH2 (R04751, EC 1.3.99.-). Catalysed by acyl-CoA dehydrogenase: fadE, J5X90_13410, J5X90_20370.
22. trans-Hex-2-enoyl-CoA <=> (S)-Hydroxyhexanoyl-CoA. (S)-Hydroxyhexanoyl-CoA <=> trans-Hex-2-enoyl-CoA + H2O (R04749, EC 4.2.1.17). Catalysed by 3-hydroxyacyl-CoA dehydrogenase / enoyl-CoA hydratase / 3-hydroxybutyryl-CoA epimerase: fadJ; 3-hydroxyacyl-CoA dehydrogenase / enoyl-CoA hydratase / 3-hydroxybutyryl-CoA epimerase / enoyl-CoA isomerase: fadB.
23. (S)-Hydroxyhexanoyl-CoA <=> 3-Oxohexanoyl-CoA. (S)-Hydroxyhexanoyl-CoA + NAD+ <=> 3-Oxohexanoyl-CoA + NADH + H+ (R04748, EC 1.1.1.35). Catalysed by 3-hydroxyacyl-CoA dehydrogenase / enoyl-CoA hydratase / 3-hydroxybutyryl-CoA epimerase: fadJ; 3-hydroxyacyl-CoA dehydrogenase / enoyl-CoA hydratase / 3-hydroxybutyryl-CoA epimerase / enoyl-CoA isomerase: fadB.
24. 3-Oxohexanoyl-CoA <=> Butanoyl-CoA + Acetyl-CoA. Acetyl-CoA + Butanoyl-CoA <=> CoA + 3-Oxohexanoyl-CoA (R01177, EC 2.3.1.16, 2.3.1.9). Catalysed by acetyl-CoA C-acetyltransferase: J5X90_16165; acetyl-CoA acyltransferase: fadA, fadI.
25. Butanoyl-CoA => Crotonoyl-CoA. Butanoyl-CoA + FAD <=> FADH2 + Crotonoyl-CoA (R01175, EC 1.3.99.-). Catalysed by acyl-CoA dehydrogenase: fadE, J5X90_13410, J5X90_20370.
26. Crotonoyl-CoA <=> (S)-3-Hydroxybutanoyl-CoA. (S)-3-Hydroxybutanoyl-CoA <=> Crotonoyl-CoA + H2O (R03026, EC 4.2.1.17). Catalysed by 3-hydroxyacyl-CoA dehydrogenase / enoyl-CoA hydratase / 3-hydroxybutyryl-CoA epimerase: fadJ; 3-hydroxyacyl-CoA dehydrogenase / enoyl-CoA hydratase / 3-hydroxybutyryl-CoA epimerase / enoyl-CoA isomerase: fadB.
27. (S)-3-Hydroxybutanoyl-CoA <=> Acetoacetyl-CoA. (S)-3-Hydroxybutanoyl-CoA + NAD+ <=> Acetoacetyl-CoA + NADH + H+ (R01975, EC 1.1.1.35). Catalysed by 3-hydroxyacyl-CoA dehydrogenase / enoyl-CoA hydratase / 3-hydroxybutyryl-CoA epimerase: fadJ; 3-hydroxyacyl-CoA dehydrogenase / enoyl-CoA hydratase / 3-hydroxybutyryl-CoA epimerase / enoyl-CoA isomerase: fadB.
28. Acetoacetyl-CoA <=> Acetyl-CoA. 2 Acetyl-CoA <=> CoA + Acetoacetyl-CoA (R00238, EC 2.3.1.16, 2.3.1.9). Catalysed by acetyl-CoA C-acetyltransferase: J5X90_16165; acetyl-CoA acyltransferase: fadA, fadI.

Further reactions
* Hexadecanoic acid <=> Palmitoyl-CoA. ATP + Hexadecanoic acid + CoA <=> AMP + Palmitoyl-CoA + Diphosphate (R01280, EC 6.2.1.3). Catalysed by long-chain-fatty-acid---CoA ligase: fadD (J5X90_20005), J5X90_22730.
* (S)-3-Hydroxybutanoyl-CoA <=> (R)-3-Hydroxybutanoyl-CoA (R03276, EC 5.1.2.3). Catalysed by 3-hydroxyacyl-CoA dehydrogenase / enoyl-CoA hydratase / 3-hydroxybutyryl-CoA epimerase: fadJ; 3-hydroxyacyl-CoA dehydrogenase / enoyl-CoA hydratase / 3-hydroxybutyryl-CoA epimerase / enoyl-CoA isomerase: fadB.
* cis,cis-3,6-Dodecadienoyl-CoA <=> trans,cis-Lauro-2,6-dienoyl-CoA (R04756, EC 5.3.3.8). Catalysed by 3-hydroxyacyl-CoA dehydrogenase / enoyl-CoA hydratase / 3-hydroxybutyryl-CoA epimerase / enoyl-CoA isomerase: fadB.
* Primary alcohol <=> Aldehyde. Primary alcohol + NAD+ <=> Aldehyde + NADH + H+ (R00623, EC 1.1.1.1). Catalysed by S-(hydroxymethyl)glutathione dehydrogenase / alcohol dehydrogenase: J5X90_13565; alcohol dehydrogenase, propanol-preferring: adhP (J5X90_20920).

Modules complete in this genome
* beta-Oxidation, acyl-CoA synthesis (M00086)
* beta-Oxidation (M00087)
